A KEGG organism pathway
Organism: Halomonas chromatireducens (Prokaryotes > Bacteria > other Gammaproteobacteria > Halomonas)
Derived from the reference map by orthology, which does not show that the pathway is active here.

Reactions:
- L-Tryptophan => L-Formylkynurenine. L-Tryptophan + Oxygen <=> L-Formylkynurenine (R00678, EC 1.13.11.11). Catalysed by tryptophan 2,3-dioxygenase: kynA (LOKO_01776).
- L-Formylkynurenine => L-Kynurenine. L-Formylkynurenine + H2O <=> Formate + L-Kynurenine (R01959, EC 3.5.1.9). Catalysed by arylformamidase: lip2 (LOKO_00764).
- 3-Hydroxy-L-kynurenine => 3-Hydroxyanthranilate. 3-Hydroxy-L-kynurenine + H2O <=> 3-Hydroxyanthranilate + L-Alanine (R02668, EC 3.7.1.3). Catalysed by kynureninase: kynU (LOKO_01777).
- 3-Hydroxyanthranilate => Cinnavalininate. 2 3-Hydroxyanthranilate + 4 Oxygen <=> Cinnavalininate + 2 Superoxide + 2 Hydrogen peroxide + 2 H+ (R02670, EC 1.11.1.21, 1.11.1.6). Catalysed by catalase: katE (LOKO_02703); catalase-peroxidase: katG_2 (LOKO_02422), katG_1 (LOKO_01161).
- (Indol-3-yl)acetamide => Indole-3-acetate. (Indol-3-yl)acetamide + H2O <=> Indole-3-acetate + Ammonia (R03096, EC 3.5.1.4). Catalysed by amidase: aam_1 (LOKO_00375).
- L-Formylkynurenine => Formylanthranilate. L-Formylkynurenine + H2O <=> Formylanthranilate + L-Alanine (R03936, EC 3.7.1.3). Catalysed by kynureninase: kynU.
- Formylanthranilate => Anthranilate. Formylanthranilate + H2O <=> Formate + Anthranilate (R00988, EC 3.5.1.9). Catalysed by arylformamidase: lip2.
- L-Kynurenine => Anthranilate. L-Kynurenine + H2O <=> Anthranilate + L-Alanine (R00987, EC 3.7.1.3). Catalysed by kynureninase: kynU.
- 3-Hydroxykynurenamine => 4,8-Dihydroxyquinoline. 3-Hydroxykynurenamine + Oxygen <=> 4,8-Dihydroxyquinoline + Ammonia + Hydrogen peroxide (R04907, EC 1.4.3.4). Catalysed by monoamine oxidase: puo (LOKO_02360).
- 2-Oxoadipate => Glutaryl-CoA. 2-Oxoadipate + CoA + NAD+ <=> Glutaryl-CoA + CO2 + NADH + H+ (R01933, EC 1.2.1.-). Catalysed by dihydrolipoyl dehydrogenase: lpdA_1 (LOKO_01551), lpd (LOKO_02798); 2-oxoglutarate dehydrogenase E2 component (dihydrolipoamide succinyltransferase): sucB (LOKO_02799).
- Glutaryl-CoA => Crotonoyl-CoA. Glutaryl-CoA + Electron-transferring flavoprotein <=> Crotonoyl-CoA + Reduced electron-transferring flavoprotein + CO2 (R02488, EC 1.3.8.6). Catalysed by glutaryl-CoA dehydrogenase: acdA_1 (LOKO_01430).
- Crotonoyl-CoA => (S)-3-Hydroxybutanoyl-CoA. (S)-3-Hydroxybutanoyl-CoA <=> Crotonoyl-CoA + H2O (R03026, EC 4.2.1.17). Catalysed by 3-hydroxyacyl-CoA dehydrogenase / enoyl-CoA hydratase / 3-hydroxybutyryl-CoA epimerase / enoyl-CoA isomerase: fadB_4 (LOKO_03081).
- (S)-3-Hydroxybutanoyl-CoA => Acetoacetyl-CoA. (S)-3-Hydroxybutanoyl-CoA + NAD+ <=> Acetoacetyl-CoA + NADH + H+ (R01975, EC 1.1.1.35). Catalysed by 3-hydroxyacyl-CoA dehydrogenase / enoyl-CoA hydratase / 3-hydroxybutyryl-CoA epimerase / enoyl-CoA isomerase: fadB_4.
- Acetoacetyl-CoA => Acetyl-CoA. 2 Acetyl-CoA <=> CoA + Acetoacetyl-CoA (R00238, EC 2.3.1.9). Catalysed by acetyl-CoA C-acetyltransferase: thlA_1 (LOKO_02577), pcaF_2 (LOKO_03382), thlA_2 (LOKO_03413), bktB (LOKO_03638).
- 5-Hydroxy-N-formylkynurenine => 5-Hydroxykynurenine. 5-Hydroxy-N-formylkynurenine + H2O <=> 5-Hydroxykynurenine + Formate (R04911, EC 3.5.1.9). Catalysed by arylformamidase: lip2.
- 5-Hydroxykynurenamine => 4,6-Dihydroxyquinoline. 5-Hydroxykynurenamine + H2O + Oxygen <=> 4,6-Dihydroxyquinoline + Ammonia + Hydrogen peroxide + H2O (R04908, EC 1.4.3.4). Catalysed by monoamine oxidase: puo.
- Serotonin => 5-Hydroxyindoleacetaldehyde. Serotonin + H2O + Oxygen <=> 5-Hydroxyindoleacetaldehyde + Ammonia + Hydrogen peroxide (R02908, EC 1.4.3.4). Catalysed by monoamine oxidase: puo.
- Tryptamine => Indole-3-acetaldehyde. Tryptamine + H2O + Oxygen <=> Indole-3-acetaldehyde + Ammonia + Hydrogen peroxide (R02173, EC 1.4.3.4). Catalysed by monoamine oxidase: puo.

Compounds on the reference map, across all species:
Acetyl-CoA; L-Tryptophan; Anthranilate; 2-Oxoadipate; L-Kynurenine; Indolepyruvate; Acetoacetyl-CoA; Tryptamine; Indole; Glutaryl-CoA; 3-Hydroxyanthranilate; Indole-3-acetaldehyde; 5-Hydroxy-L-tryptophan; Serotonin; Crotonoyl-CoA; Indole-3-acetate; Indole-3-ethanol; N-Acetylserotonin; 7,8-Dihydroxykynurenate; (S)-3-Hydroxybutanoyl-CoA; 7,8-Dihydro-7,8-dihydroxykynurenate; 4-(2-Aminophenyl)-2,4-dioxobutanoate; Melatonin; 4-Hydroxy-2-quinolinecarboxylic acid; 2-Aminophenol; 2-Aminophenoxazin-3-one; N-Acetylisatin; 2-Aminomuconate; N-Acetylindoxyl; Xanthurenic acid; (Indol-3-yl)acetamide; L-Formylkynurenine; 2,3-Dihydroxyindole; Indole-3-acetaldehyde oxime; 3-Indoleacetonitrile; 3-Hydroxy-L-kynurenine; (Indol-3-yl)glycolaldehyde; gamma-Oxalocrotonate; 2-Formylaminobenzaldehyde; Quinolinate; 2-Aminomuconate semialdehyde; 2-Amino-3-carboxymuconate semialdehyde; 5-Hydroxyindoleacetaldehyde; 5-Hydroxyindoleacetate; 3-Hydroxykynurenamine; 4,8-Dihydroxyquinoline; 5-Hydroxykynurenamine; 4,6-Dihydroxyquinoline; Cinnavalininate; 5-(3'-Carboxy-3'-oxopropenyl)-4,6-dihydroxypicolinate; Formyl-N-acetyl-5-methoxykynurenamine; 6-Hydroxymelatonin; 3-Methylindolepyruvate; 4-(2-Amino-3-hydroxyphenyl)-2,4-dioxobutanoate; 5-Hydroxyindolepyruvate; Formyl-5-hydroxykynurenamine; 5-Hydroxy-N-formylkynurenine; 5-Hydroxykynurenine; 4-(2-Amino-5-hydroxyphenyl)-2,4-dioxobutanoate; Formylanthranilate; 5-(2'-Formylethyl)-4,6-dihydroxypicolinate; 5-(2'-Carboxyethyl)-4,6-dihydroxypicolinate; 5-(3'-Carboxy-3'-oxopropyl)-4,6-dihydroxypicolinate; Indoxyl; 5-Methoxytryptamine; 5-Methoxyindoleacetate; 6-Hydroxykynurenate; 8-Methoxykynurenate; 3-Methoxyanthranilate; 5-Hydroxyindoleacetylglycine; 3-Methyldioxyindole; 2-Formaminobenzoylacetate; Glucobrassicin; N-Methylserotonin; N-Methyltryptamine; Skatole; Picolinic acid; Indolylmethylthiohydroximate; Indolylmethyl-desulfoglucosinolate; S-(Indolylmethylthiohydroximoyl)-L-cysteine; N-Hydroxyl-tryptamine; (R)-(Indol-3-yl)lactate; 2-Oxoindole-3-acetate

The pathway described above: Tryptophan metabolism - Halomonas chromatireducens
KEGG pathway hco00380
Class: Metabolism > Amino acid metabolism

Related pathways:
- Glycolysis / Gluconeogenesis; Benzoate degradation; Phenylalanine, tyrosine and tryptophan biosynthesis; Aminobenzoate degradation; Nicotinate and nicotinamide metabolism
